DTTP biosynthesis in Hominimerdicola alba SY3

Class: Pyrimidine metabolism. Proteins placed by automatic annotation (unreviewed entries).

Member: thymidylate synthase (FAD) (EC 2.1.1.148). Genes: thyX (RASY3_14895, A0A011UAM3), thyX (RASY3_15815, A0A011VR84)
  dUMP + (6R)-5,10-methylene-5,6,7,8-tetrahydrofolate + NADPH + H(+) = dTMP + (6S)-5,6,7,8-tetrahydrofolate + NADP(+) [RHEA:29043]
